Organism: Malus domestica
Source: MdomesticaCyc enzyme list, placed on PMN pathways by enzyme name (computationally predicted pathway/genome database)

Reaction steps:
1. L-glutamate + ATP => γ-L-glutamyl 5-phosphate + ADP (EC 2.7.2.11)
   enzyme: glutamate 5-kinase, encoded by MD01G1140200, MD04G1136200, MD07G1204500, MD12G1150700, MD00G1141100
2. γ-L-glutamyl 5-phosphate + NADPH + H+ => L-glutamate 5-semialdehyde + phosphate + NADP+ (EC 1.2.1.41)
   enzyme: glutamate-5-semialdehyde dehydrogenase, encoded by MD01G1140200, MD04G1136200, MD07G1204500, MD12G1150700, MD00G1141100
3. L-ornithine + 2-oxoglutarate => L-glutamate + L-glutamate 5-semialdehyde (EC 2.6.1.13)
   enzyme: ornithine aminotransferase, encoded by MD05G1281300, MD10G1260100
4. L-glutamate 5-semialdehyde <=> H+ + H2O + (S)-1-pyrroline-5-carboxylate (spontaneous)
   follows step 2
5. (S)-1-pyrroline-5-carboxylate + NAD(P)H + 2 H+ => L-proline + NAD(P)+ (EC 1.5.1.2)
   enzyme: pyrroline-5-carboxylate reductase, encoded by MD12G1091600, MD12G1091800, MD12G1094100, MD12G1094200, MD14G1084400

Genes (12): MD01G1140200, MD04G1136200, MD07G1204500, MD12G1150700, MD00G1141100, MD05G1281300, MD10G1260100, MD12G1091600, MD12G1091800, MD12G1094100, MD12G1094200, MD14G1084400

The pathway described above is: L-proline biosynthesis III

Identifier: PWY-3341
Pathway class: L-proline Biosynthesis
Evidence in the reference record: experimental
References: PMID 8022935, 1384052, 9576796, 8103048, 15032841, 12602867, 14742440

Summary (from the reference record of this pathway):
In addition to be a major constituent of proteins, proline also acts as an osmotic protectant in bacteria, plants and animals that are under osmotic stress. In Arabidopsis, proline can account for up to 20% of the free amino acid pool after salt stress[PMID 8022935]. There are two alternative routes in proline biosynthesis in higher plants: the ornithine and the glutamate pathways. It is also known that, as in plants, both ornithine and glutamate are precursors of proline biosynthesis in microorganisms and mammals. The plant glutamate pathway differs from that in bacteria and human. In bacteria and human, the conversion of glutamate to glutamate-5-semialdehyde (GSA) is catalyzed by two enzymes via two consecutive reactions, whereas, in higher plants the conversion is catalyzed by a bi-functional enzyme in a single reaction[PMID 1384052]. Many research activities have been devoted to understand the relative contributions of the two alternative pathways to the increased proline accumulations under stress. Measurement of free proline content and gene expression and enzyme activity levels from salt-stress treated plants[PMID 9576796] showed that in young Arabidopsis plants, both the ornithine and the glutamate pathways contribute to the increase of proline level during osmotic stress, whereas, in adult plants, only the glutamate pathway plays an important role in proline accumulation. The decreased ornithine aminotransferase (OAT) and increased pyrroline-5-carboxylate synthetase (P5CS) transcripts level in salt-stressed month bean plants suggested that the glutamate pathway is the major contributor in proline accumulation upon osmotic stress[PMID 8103048]. The same study also found that the glutamate pathway is upregulated under nitrogen limitation, whereas, the ornithine pathway is prominent under high nitrogen input. Studies of transcripts level of P5CS and OAT and their correlations with the free proline content in Medicago, however, suggested that both the ornithine and the glutamate pathways contribute to the osmotic stress-induced proline accumulation[PMID 15032841]. Abscisic acid (ABA) and salt stress stimulate proline biosynthesis in plants[PMID 12602867]. On the other hand, phospholipase D (PLD) was shown a negative regulator of proline biosynthesis in Arabidopsis thaliana[PMID 14742440]. The first reaction catalyzed by P5CS is the rate-limiting step. P5CS is primarily regulated at the transcriptional level[PMID 9351242].
